Gut microbiome atlas model msp_0162: Butanoate metabolism
Organism: unclassified Blautia (metagenomic species pangenome msp_0162)
7 reactions.
The model file names no subsystems; reactions are grouped by the subsystem or pathway that their identifiers have in BiGG, VMH, KEGG or MetaCyc, so a group may be only a fragment of its pathway.

1. butyraldehyde:NAD+ oxidoreductase (CoA-acetylating) (rxn00869), EC 1.2.1.10, 1.2.1.57
   NAD + CoA + Butanal → NADH + H+ + Butyryl-CoA  (cytosol)

2. 4-Hydroxybutanoate:NAD+ oxidoreductase (rxn01201), EC 1.1.1.61
   NADH + H+ + 4-Oxobutanoate → NAD + 4-Hydroxybutanoate  (cytosol)

3. acetyl-CoA: 4-hydroxybutanoate CoA transferase (rxn03641), EC 2.8.3.-
   Acetyl-CoA + 4-Hydroxybutanoate ⇌ Acetate + 4-Hydroxybutyryl-CoA  (cytosol)

4. 4-hydroxybutyryl-CoA dehydratase (rxn03642), EC 4.2.1.120
   4-Hydroxybutyryl-CoA ⇌ H2O + 3-Butenoyl-CoA  (cytosol)

5. Vinylacetyl-CoA delta3-delta2-isomerase (rxn02171), EC 5.3.3.3
   3-Butenoyl-CoA ⇌ Crotonyl-CoA  (cytosol)

6. (S,S)-Butane-2,3-diol:NAD+ oxidoreductase (rxn01686), EC 1.1.1.76
   NADH + H+ + ACTN → NAD + (S,S)-2,3-Butanediol  (cytosol)

7. 3-Butyn-1-al:NAD+ oxidoreductase (rxn03468), EC 1.2.1.3
   H2O + NAD + 3-Butyn-1-al → NADH + 2 H+ + 3-Butynoate  (cytosol)